Aromatic Compounds Degradation, B Ketoadipate pathway in Paenibacillus mucilaginosus 3016
Subsystem of EMBL GEMs Paenibacillus mucilaginosus 3016, a genome-scale metabolic model of Paenibacillus mucilaginosus 3016. It holds 6 reactions and 2 genes.
The model file names no subsystems; reactions are grouped by the subsystem or pathway that their identifiers have in BiGG, VMH, KEGG or MetaCyc, so a group may be only a fragment of its pathway.

- 3-Dehydroshikimate => H2O + 3,4-Dihydroxybenzoate in the cytosol. Dehydroshikimate dehydratase (EC 4.2.1.118), encoded by WP_014368731.1.
- O2 + 3,4-Dihydroxybenzoate => 2 H+ + Cis,cis-Butadiene-1,2,4-tricarboxylate in the cytosol. Protocatechuate 3 4 dioxygenase (EC 1.13.11.3), no gene assigned.
- H+ + Cis,cis-Butadiene-1,2,4-tricarboxylate => 4-Carboxymuconolactone in the cytosol. MUCCY kt (EC 5.5.1.2), no gene assigned.
- H+ + 4-Carboxymuconolactone => CO2 + 5-Oxo-4,5-dihydrofuran-2-acetate in the cytosol. 4CMLCL kt (EC 4.1.1.44), no gene assigned.
- H2O + 5-Oxo-4,5-dihydrofuran-2-acetate => H+ + 3-Oxoadipate in the cytosol. 3-oxoadipate enol-lactone hydrolase (EC 3.1.1.24), encoded by WP_014372226.1.
- Succinyl-CoA + 3-Oxoadipate => 3-Oxoadipyl-CoA + Succinate in the cytosol. 3-oxoadipate CoA-transferase (EC 2.8.3.6), no gene assigned.